Organism: Oryza alta
Source: MapMan bin assignment (PLAZA 5.0)

Genes assigned to this bin (7):
GWHGAZTO067670, GWHGAZTO093875, GWHGAZTO068424, GWHGAZTO015852, GWHGAZTO045523, GWHGAZTO047107, GWHGAZTO016689

MapMan bin: External stimuli response > temperature > cold response > cold-responsive protein kinase (CRPK)
Identifier: 26.4.3.3
Parent bin: External stimuli response > temperature > cold response
